A KEGG organism pathway
Organism: Sanguibacter keddieii (Prokaryotes > Bacteria > Actinomycetota > Sanguibacter)
Projected from a reference pathway through KEGG orthologs, so not all of it need apply to this organism.

## Reaction sequence 1
Step 1: D-Fructose 6-phosphate <=> D-Mannose 6-phosphate. D-Mannose 6-phosphate <=> D-Fructose 6-phosphate (R00772, EC 5.3.1.8). Catalysed by mannose-6-phosphate isomerase: Sked_30820.
Step 2: D-Mannose 6-phosphate <=> D-Mannose 1-phosphate (R01818, EC 5.4.2.8). Catalysed by phosphomannomutase: Sked_09120, Sked_25590.
Step 3: D-Mannose 1-phosphate => GDP-mannose. GTP + D-Mannose 1-phosphate <=> Diphosphate + GDP-mannose (R00885, EC 2.7.7.13). Catalysed by mannose-1-phosphate guanylyltransferase: Sked_25790.

## Further reactions
* D-Fructose => D-Fructose 6-phosphate. ATP + D-Fructose <=> ADP + D-Fructose 6-phosphate (R00760, EC 2.7.1.4). Catalysed by fructokinase: Sked_26450.
* D-Fructose 6-phosphate => D-Fructose 1,6-bisphosphate. ATP + D-Fructose 6-phosphate <=> ADP + D-Fructose 1,6-bisphosphate (R00756, EC 2.7.1.11). Catalysed by ATP-dependent phosphofructokinase / diphosphate-dependent phosphofructokinase: Sked_20200.
* D-Fructose 6-phosphate <=> D-Fructose 1,6-bisphosphate. Diphosphate + D-Fructose 6-phosphate <=> Orthophosphate + D-Fructose 1,6-bisphosphate (R00764, EC 2.7.1.90). Catalysed by diphosphate-dependent phosphofructokinase: Sked_15800; ATP-dependent phosphofructokinase / diphosphate-dependent phosphofructokinase: Sked_20200.
* D-Fructose 1,6-bisphosphate <=> D-Glyceraldehyde 3-phosphate. D-Fructose 1,6-bisphosphate <=> Glycerone phosphate + D-Glyceraldehyde 3-phosphate (R01068, EC 4.1.2.13). Catalysed by fructose-bisphosphate aldolase, class II: Sked_02960, Sked_01940, Sked_35240.
* D-Glyceraldehyde 3-phosphate <=> Glycerone phosphate (R01015, EC 5.3.1.1). Catalysed by triosephosphate isomerase (TIM): Sked_20010.
* D-Fructose 1-phosphate <=> Glycerone phosphate + D-Glyceraldehyde (R02568, EC 4.1.2.13). Catalysed by fructose-bisphosphate aldolase, class II: Sked_02960, Sked_01940, Sked_35240.
* D-Fructose 1-phosphate => D-Fructose 1,6-bisphosphate. ATP + D-Fructose 1-phosphate <=> ADP + D-Fructose 1,6-bisphosphate (R13203, EC 2.7.1.56). Catalysed by 1-phosphofructokinase: Sked_28610.
* D-Fructose => D-Fructose 1-phosphate. Protein N(pi)-phospho-L-histidine + D-Fructose <=> Protein histidine + D-Fructose 1-phosphate (R03232, EC 2.7.1.202). Catalysed by fructose PTS system EIIA component: Sked_28600; fructose PTS system EIIBC or EIIC component: Sked_28590.
* L-Rhamnose <=> L-Rhamnulose (R02437, EC 5.3.1.14). Catalysed by L-rhamnose isomerase / sugar isomerase: Sked_05810.
* L-Rhamnulose => L-Rhamnulose 1-phosphate. ATP + L-Rhamnulose <=> ADP + L-Rhamnulose 1-phosphate (R03014, EC 2.7.1.5). Catalysed by rhamnulokinase: Sked_05830.
* alpha-D-Glucose <=> D-Fructose (R00878, EC 5.3.1.5). Catalysed by xylose isomerase: Sked_06190.
* D-Sorbitol => alpha-D-Glucose. D-Sorbitol + Oxygen <=> alpha-D-Glucose + Hydrogen peroxide (R11620, EC 1.1.3.41). Catalysed by alditol oxidase: Sked_35760.
* D-Allose 6-phosphate <=> D-Allulose 6-phosphate (R09030, EC 5.3.1.6). Catalysed by ribose 5-phosphate isomerase B: Sked_24510.
* L-Fucose => L-Fucono-1,5-lactone. L-Fucose + NAD+ <=> L-Fucono-1,5-lactone + NADH + H+ (R08926, EC 1.1.1.122). Catalysed by D-threo-aldose 1-dehydrogenase: Sked_05370.
* D-Mannitol 1-phosphate <=> Mannitol. D-Mannitol 1-phosphate + H2O <=> Mannitol + Orthophosphate (R02167, EC 3.1.3.22). Catalysed by mannitol-1-/sugar-/sorbitol-6-phosphatase: Sked_32600.

Name of this pathway: Fructose and mannose metabolism - Sanguibacter keddieii
KEGG pathway ske00051
Class: Metabolism > Carbohydrate metabolism

## Modules complete in this genome
* GDP-Man biosynthesis, Fru-6P => GDP-Man (M01000)
